Organism: Aurantiacibacter gangjinensis. Proteins placed by automatic annotation (unreviewed entries).

Member: 3-hydroxyacyl-CoA dehydrogenase (EC 1.1.1.35). Genes: AAW01_00830 (A0A0G9MPJ9)
  a (3S)-3-hydroxyacyl-CoA + NAD(+) = a 3-oxoacyl-CoA + NADH + H(+) [RHEA:22432]

Pathway: fatty acid beta-oxidation (lipid metabolism) in Aurantiacibacter gangjinensis.
